# "cell > organisation;RNA > transcription;metal handling > binding, chelation and storage"

Organism: Chlamydomonas reinhardtii
Source: MapMan bin assignment (MapMan 3, JGI v5.5)

Genes assigned to this bin (1):
- CHLRE_16g684650v5 (uncharacterized protein)

Parent bin: "cell > organisation;RNA > transcription;metal handling
